Flavobacterium_frigidarium_S12_bc09__testmultiplegenomes.RAST.fbamodel (TheMEMOLab/SalmonMicrobialGenomeAtlas_SMGA): Glycerolipid metabolism
Organism: Flavobacterium frigidarium
3 reactions and 4 genes.
The model file names no subsystems; reactions are grouped by the subsystem or pathway that their identifiers have in BiGG, VMH, KEGG or MetaCyc, so a group may be only a fragment of its pathway.

1. ATP:glycerol 3-phosphotransferase, EC 2.7.1.30
   ATP + Glycerol => ADP + H+ + Glycerol-3-phosphate  (cytosol_0)
   Genes: Flavobacterium_frigidarium_S12_bc09__testmultiplegenomes.RAST.CDS.555

2. Glycerol:NAD+ oxidoreductase, EC 1.1.1.-, 1.1.1.1, 1.1.1.21
   NAD + Glycerol <=> NADH + H+ + D-Glyceraldehyde  (cytosol_0)
   Genes: Flavobacterium_frigidarium_S12_bc09__testmultiplegenomes.RAST.CDS.2844

3. D-Glyceraldehyde:NAD+ oxidoreductase, EC 1.2.1.3
   H2O + NAD + D-Glyceraldehyde => NADH + 2 H+ + Glycerate  (cytosol_0)
   Genes: Flavobacterium_frigidarium_S12_bc09__testmultiplegenomes.RAST.CDS.2116 or Flavobacterium_frigidarium_S12_bc09__testmultiplegenomes.RAST.CDS.194

Genes: Flavobacterium_frigidarium_S12_bc09__testmultiplegenomes.RAST.CDS.555, Flavobacterium_frigidarium_S12_bc09__testmultiplegenomes.RAST.CDS.2844, Flavobacterium_frigidarium_S12_bc09__testmultiplegenomes.RAST.CDS.2116, Flavobacterium_frigidarium_S12_bc09__testmultiplegenomes.RAST.CDS.194